Lipoprotein biosynthesis (diacylglyceryl transfer) in Helcococcus ovis

Class: Protein modification. Proteins placed by automatic annotation (unreviewed entries).

Member: phosphatidylglycerol--prolipoprotein diacylglyceryl transferase (EC 2.5.1.145). Genes: lgt (EQF91_03915, A0A4R9C1G9)
  L-cysteinyl-[prolipoprotein] + a 1,2-diacyl-sn-glycero-3-phospho-(1'-sn-glycerol) = an S-1,2-diacyl-sn-glyceryl-L-cysteinyl-[prolipoprotein] + sn-glycerol 1-phosphate + H(+) [RHEA:56712]
